A KEGG organism pathway
Organism: Stenotrophomonas sp. KCTC 12332 (Prokaryotes > Bacteria > other Gammaproteobacteria > Stenotrophomonas)
The steps and any description are KEGG's general ones. This genome's genes are matched to them by orthology.

Interactions and regulation (reference wiring, genes placed by orthology)
  C18G peptide activates AXG53_16565 [phoQ].
  AXG53_16565 [phoQ] activates AXG53_16570 [phoP].
  AXG53_01350 [acrA] group (AXG53_01350 [acrA], AXG53_04995 [acrA], AXG53_06205 [acrA], AXG53_10065 [acrA]) binds AXG53_01355 [acrB] group (AXG53_01355 [acrB], AXG53_04990 [acrB], AXG53_06200 [acrB], AXG53_10060 [acrB]).
  The complex of AXG53_01350 [acrA] group + AXG53_01355 [acrB] group binds AXG53_05630 [tolC]/AXG53_14145 [tolC].
  AXG53_03340 [lpxA] activates KDO2-lipid A.

Genes
  AXG53_16565: ATPase [K07637; EC 2.7.13.3]
  AXG53_16570: two-component system response regulator [K07660]
  AXG53_03970: hypothetical protein [K03760; EC 2.7.8.43]
  AXG53_19320: hypothetical protein [K03760; EC 2.7.8.43]
  AXG53_02420: N-acetylmuramoyl-L-alanine amidase [K01448; EC 3.5.1.28]
  AXG53_11570: peptidase S1 [K04771; EC 3.4.21.107]
  AXG53_05925: dihydroneopterin aldolase [K03673; EC 1.8.4.15]
  AXG53_05930: thiol:disulfide interchange protein [K03673; EC 1.8.4.15]
  AXG53_01350: efflux transporter periplasmic adaptor subunit [K03585]
  AXG53_04995: efflux transporter periplasmic adaptor subunit [K03585]
  AXG53_06205: efflux transporter periplasmic adaptor subunit [K03585]
  AXG53_10065: efflux transporter periplasmic adaptor subunit [K03585]
  AXG53_01355: multidrug transporter [K18138]
  AXG53_04990: multidrug transporter AcrB [K18138]
  AXG53_06200: multidrug transporter [K18138]
  AXG53_10060: acriflavin resistance protein [K18138]
  AXG53_05630: hypothetical protein [K12340]
  AXG53_14145: transporter [K12340]
  AXG53_03340: acyl-[acyl-carrier-protein]--UDP-N-acetylglucosamine O-acyltransferase [K00677; EC 2.3.1.129]
  AXG53_11245: hypothetical protein [K14205; EC 2.3.2.3]

This pathway is Cationic antimicrobial peptide (CAMP) resistance - Stenotrophomonas sp. KCTC 12332.
KEGG pathway stek01503
Class: Human Diseases > Drug resistance: antimicrobial
